Organism: Akanthomyces lecanii RCEF 1005. Proteins placed by automatic annotation (unreviewed entries).

Other members. Genes: LEL_09227 (A0A162JPS8)

Pathway: iron-sulfur cluster biosynthesis (cofactor biosynthesis) in Akanthomyces lecanii RCEF 1005.
